Phosphatidylglycerol biosynthesis in Hypocryptadius cinnamomeus

Class: Phospholipid metabolism. Proteins placed by automatic annotation (unreviewed entries).

Sub-pathway: phosphatidylglycerol from CDP-diacylglycerol
Step 1 of 2: CDP-diacylglycerol--glycerol-3-phosphate 1-phosphatidyltransferase (EC 2.7.8.5). Genes: Pgs1 (HYPCIN_R06117, A0A7L2PN37)
  a CDP-1,2-diacyl-sn-glycerol + sn-glycerol 3-phosphate = a 1,2-diacyl-sn-glycero-3-phospho-(1'-sn-glycero-3'-phosphate) + CMP + H(+) [RHEA:12593]
